Cysteine and methionine metabolism - Notechis scutatus (mainland tiger snake)
KEGG pathway nss00270
Organism: Notechis scutatus (mainland tiger snake) (Eukaryotes > Animals > Reptiles > Squamata)
The steps and any description are KEGG's general ones. This genome's genes are matched to them by orthology.
Class: Metabolism > Amino acid metabolism

Cysteine and methionine are sulfur-containing amino acids. Cysteine is synthesized from serine through different pathways in different organism groups. In bacteria and plants, cysteine is converted from serine (via acetylserine) by transfer of hydrogen sulfide. In animals, methionine-derived homocysteine is used as sulfur source and its condensation product with serine (cystathionine) is converted to cysteine. Cysteine is metabolized to pyruvate in multiple routes. Methionine is an essential amino acid, which animals cannot synthesize. In bacteria and plants, methionine is synthesized from aspartate. S-Adenosylmethionine (SAM), synthesized from methionine and ATP, is a methyl group donor in many important transfer reactions including DNA methylation for regulation of gene expression. SAM may also be used to regenerate methionine in the methionine salvage pathway.

Methionine salvage pathway (module M00034, complete in this genome)
Step 1: L-Methionine => S-Adenosyl-L-methionine. Orthophosphate + Diphosphate + S-Adenosyl-L-methionine <=> ATP + L-Methionine + H2O (R00177, EC 2.5.1.6). Catalysed by S-adenosylmethionine synthetase: MAT2A (113427676), MAT2B (113421659), 113421666, MAT1A (113419147).
Step 2: S-Adenosyl-L-methionine => S-Adenosylmethioninamine. S-Adenosyl-L-methionine + H+ <=> S-Adenosylmethioninamine + CO2 (R00178, EC 4.1.1.50). Catalysed by S-adenosylmethionine decarboxylase: AMD1 (113411551).
Step 3: S-Adenosylmethioninamine => 5'-Methylthioadenosine. S-Adenosylmethioninamine + Putrescine <=> 5'-Methylthioadenosine + Spermidine (R01920, EC 2.5.1.16). Catalysed by spermidine synthase: SRM (113423145).
Step 4: 5'-Methylthioadenosine => 5-Methylthio-D-ribose. Reaction R01401. No gene is listed for this step.
Step 5: 5-Methylthio-D-ribose => S-Methyl-5-thio-D-ribose 1-phosphate. Reaction R04143. No gene is listed for this step.
- Alternative to steps 4-5: 5'-Methylthioadenosine => S-Methyl-5-thio-D-ribose 1-phosphate. 5'-Methylthioadenosine + Orthophosphate <=> Adenine + S-Methyl-5-thio-D-ribose 1-phosphate (R01402, EC 2.4.2.28). Catalysed by 5'-methylthioadenosine phosphorylase: MTAP (113415044); purine-nucleoside/S-methyl-5'-thioadenosine phosphorylase / adenosine deaminase: LACC1 (113424414).
Step 6: S-Methyl-5-thio-D-ribose 1-phosphate <=> S-Methyl-5-thio-D-ribulose 1-phosphate (R04420, EC 5.3.1.23). Catalysed by methylthioribose-1-phosphate isomerase: MRI1 (113409781).
Step 7: S-Methyl-5-thio-D-ribulose 1-phosphate => 2,3-Diketo-5-methylthiopentyl-1-phosphate. S-Methyl-5-thio-D-ribulose 1-phosphate <=> 2,3-Diketo-5-methylthiopentyl-1-phosphate + H2O (R07392, EC 4.2.1.109). Catalysed by methylthioribulose-1-phosphate dehydratase: APIP (113410239).
Step 8: 2,3-Diketo-5-methylthiopentyl-1-phosphate => 2-Hydroxy-3-keto-5-methylthiopentenyl-1-phosphate. Reaction R07393. No gene is listed for this step.
Step 9: 2-Hydroxy-3-keto-5-methylthiopentenyl-1-phosphate => 1,2-Dihydroxy-5-(methylthio)pent-1-en-3-one. Reaction R07394. No gene is listed for this step.
- Alternative to steps 8-9: 2,3-Diketo-5-methylthiopentyl-1-phosphate => 1,2-Dihydroxy-5-(methylthio)pent-1-en-3-one. 2,3-Diketo-5-methylthiopentyl-1-phosphate + H2O <=> 1,2-Dihydroxy-5-(methylthio)pent-1-en-3-one + Orthophosphate (R07395, EC 3.1.3.77). Catalysed by enolase-phosphatase E1: ENOPH1 (113417847).
Step 10: 1,2-Dihydroxy-5-(methylthio)pent-1-en-3-one => 4-Methylthio-2-oxobutanoic acid. 1,2-Dihydroxy-5-(methylthio)pent-1-en-3-one + Oxygen <=> 4-Methylthio-2-oxobutanoic acid + Formate (R07364, EC 1.13.11.54). Catalysed by 1,2-dihydroxy-3-keto-5-methylthiopentene dioxygenase: ADI1 (113410639).
Step 11: 4-Methylthio-2-oxobutanoic acid => L-Methionine. 4-Methylthio-2-oxobutanoic acid + L-Glutamate <=> L-Methionine + 2-Oxoglutarate (R07396, EC 2.6.1.5). Catalysed by tyrosine aminotransferase: TAT (113423472).

Methionine degradation (module M00035, complete in this genome)
Step 1: L-Methionine => S-Adenosyl-L-methionine. Reaction R00177 (MAT2A, MAT2B, 113421666, MAT1A), as in step 1 of module M00034.
Step 2: S-Adenosyl-L-methionine => S-Adenosyl-L-homocysteine. S-Adenosyl-L-methionine + DNA cytosine <=> S-Adenosyl-L-homocysteine + 5-Methylcytosine in DNA (R04858, EC 2.1.1.37). Catalysed by DNA (cytosine-5)-methyltransferase 1: DNMT1 (113417659); DNA (cytosine-5)-methyltransferase 3: DNMT3A (113414601); DNA (cytosine-5)-methyltransferase 3B: DNMT3B (113426726).
Step 3: S-Adenosyl-L-homocysteine => L-Homocysteine. S-Adenosyl-L-homocysteine + H2O <=> Adenosine + L-Homocysteine (R00192, EC 3.13.2.1). Catalysed by adenosylhomocysteinase: AHCY (113421337), 113418821, AHCYL1 (113418945).
Step 4: L-Serine + L-Homocysteine => L-Cystathionine. L-Serine + L-Homocysteine <=> L-Cystathionine + H2O (R01290, EC 4.2.1.22). Catalysed by cystathionine beta-synthase: 113416218, 113416249.

Further reactions
- L-Cystathionine => L-Homocysteine. L-Cystathionine + H2O <=> L-Homocysteine + Ammonia + Pyruvate (R01286, EC 4.4.1.13). Catalysed by kynurenine---oxoglutarate transaminase / cysteine-S-conjugate beta-lyase / glutamine---phenylpyruvate transaminase: KYAT3 (113416318), KYAT1 (113427449).
- L-Homocysteine => L-Methionine. 5-Methyltetrahydrofolate + L-Homocysteine <=> Tetrahydrofolate + L-Methionine (R00946, EC 2.1.1.13). Catalysed by 5-methyltetrahydrofolate--homocysteine methyltransferase: MTR (113413284).
- L-Cystathionine <=> L-Cysteine. L-Cystathionine + H2O <=> L-Cysteine + Ammonia + 2-Oxobutanoate (R01001, EC 4.4.1.1). Catalysed by cystathionine gamma-lyase: CTH (113419779).
- 4-Methylthio-2-oxobutanoic acid => L-Methionine. L-Methionine + H2O + Oxygen <=> 4-Methylthio-2-oxobutanoic acid + Ammonia + Hydrogen peroxide (R00648, EC 1.4.3.2). Catalysed by L-amino-acid oxidase: 113424979, 113422237, 113428977, 113430285.
- S-Adenosyl-L-methionine => S-Adenosyl-L-homocysteine. S-Adenosyl-L-methionine + Glycine <=> S-Adenosyl-L-homocysteine + Sarcosine (R00367, EC 2.1.1.20). Catalysed by glycine N-methyltransferase: GNMT (113422928).
- S-Adenosylmethioninamine => 5'-Methylthioadenosine. S-Adenosylmethioninamine + Spermidine <=> 5'-Methylthioadenosine + Spermine (R02869, EC 2.5.1.22). Catalysed by spermine synthase: SMS (113416827).
- 1,2-Dihydroxy-5-(methylthio)pent-1-en-3-one => 3-(Methylthio)propanoate. 1,2-Dihydroxy-5-(methylthio)pent-1-en-3-one + Oxygen <=> 3-(Methylthio)propanoate + Formate + CO (R07363, EC 1.13.11.53). Catalysed by 1,2-dihydroxy-3-keto-5-methylthiopentene dioxygenase: ADI1.
- L-Homocysteine => L-Methionine. Betaine + L-Homocysteine <=> N,N-Dimethylglycine + L-Methionine (R02821, EC 2.1.1.5). Catalysed by betaine-homocysteine S-methyltransferase: 113413944, 113419350.
- 2-Oxobutanoate <=> (S)-2-Aminobutanoate. (S)-2-Aminobutanoate + 2-Oxoglutarate <=> 2-Oxobutanoate + L-Glutamate (R10991, EC 2.6.1.42). Catalysed by branched-chain amino acid aminotransferase: BCAT2 (113418535), BCAT1 (113419043).
- (S)-2-Aminobutanoate => gamma-L-Glutamyl-L-2-aminobutyrate. ATP + L-Glutamate + (S)-2-Aminobutanoate <=> ADP + Orthophosphate + gamma-L-Glutamyl-L-2-aminobutyrate (R10993, EC 6.3.2.2). Catalysed by glutamate---cysteine ligase catalytic subunit: GCLC (113410612); glutamate---cysteine ligase regulatory subunit: GCLM (113414784).
- gamma-L-Glutamyl-L-2-aminobutyrate => Ophthalmate. ATP + gamma-L-Glutamyl-L-2-aminobutyrate + Glycine <=> ADP + Orthophosphate + Ophthalmate (R10994, EC 6.3.2.3). Catalysed by glutathione synthase: GSS (113422863).
- 2-Oxobutanoate <=> (S)-2-Aminobutanoate. L-Alanine + 2-Oxobutanoate <=> Pyruvate + (S)-2-Aminobutanoate (R10992, EC 2.6.1.44). Catalysed by alanine-glyoxylate transaminase / (R)-3-amino-2-methylpropionate-pyruvate transaminase: AGXT2 (113411375).
- L-Cysteine <=> Pyruvate. L-Cysteine + H2O <=> Hydrogen sulfide + Pyruvate + Ammonia (R00782, EC 4.4.1.1, 4.4.1.13). Catalysed by kynurenine---oxoglutarate transaminase / cysteine-S-conjugate beta-lyase / glutamine---phenylpyruvate transaminase: KYAT3, KYAT1; cystathionine gamma-lyase: CTH.
- L-Cysteine => 3-Sulfino-L-alanine. L-Cysteine + Oxygen <=> 3-Sulfino-L-alanine (R00893, EC 1.13.11.20). Catalysed by cysteine dioxygenase: CDO1 (113415831).
- 3-Sulfino-L-alanine => 3-Sulfinylpyruvate. 3-Sulfino-L-alanine + 2-Oxoglutarate <=> 3-Sulfinylpyruvate + L-Glutamate (R02619, EC 2.6.1.1). Catalysed by aspartate aminotransferase, cytoplasmic: GOT1L1 (113414401), GOT1 (113412851); aspartate aminotransferase, mitochondrial: GOT2 (113426613).
- Mercaptopyruvate => 3-Mercaptolactate. 3-Mercaptolactate + NAD+ <=> Mercaptopyruvate + NADH + H+ (R03104, EC 1.1.1.27). Catalysed by L-lactate dehydrogenase: 113412570, LDHB (113419051).
- Mercaptopyruvate => Pyruvate. Mercaptopyruvate + Thioredoxin <=> Hydrogen sulfide + Pyruvate + Thioredoxin disulfide (R03105, EC 2.8.1.2). Catalysed by thiosulfate/3-mercaptopyruvate sulfurtransferase: MPST (113432759), TST (113432761).
- L-Cysteine <=> Mercaptopyruvate. L-Cysteine + 2-Oxoglutarate <=> Mercaptopyruvate + Glutamate (R00896, EC 2.6.1.1). Catalysed by aspartate aminotransferase, cytoplasmic: GOT1L1, GOT1; aspartate aminotransferase, mitochondrial: GOT2.
- L-Cysteate <=> 3-Sulfopyruvate. L-Cysteate + 2-Oxoglutarate <=> 3-Sulfopyruvate + L-Glutamate (R02433, EC 2.6.1.1). Catalysed by aspartate aminotransferase, cytoplasmic: GOT1L1, GOT1; aspartate aminotransferase, mitochondrial: GOT2.
- L-Cystine => Thiocysteine. L-Cystine + H2O <=> Pyruvate + Ammonia + Thiocysteine (R02408, EC 4.4.1.1, 4.4.1.13). Catalysed by kynurenine---oxoglutarate transaminase / cysteine-S-conjugate beta-lyase / glutamine---phenylpyruvate transaminase: KYAT3, KYAT1; cystathionine gamma-lyase: CTH.
- L-Serine => Dehydroalanine. L-Serine <=> Dehydroalanine + H2O (R00590, EC 4.3.1.17). Catalysed by L-serine/L-threonine ammonia-lyase: SDS (113423286), SDSL (113423289).
- O-Phospho-L-serine <=> 3-Phosphonooxypyruvate. O-Phospho-L-serine + 2-Oxoglutarate <=> 3-Phosphonooxypyruvate + L-Glutamate (R04173, EC 2.6.1.52). Catalysed by phosphoserine aminotransferase: PSAT1 (113416862).
- 3-Phosphonooxypyruvate <=> 3-Phospho-D-glycerate. 3-Phospho-D-glycerate + NAD+ <=> 3-Phosphonooxypyruvate + NADH + H+ (R01513, EC 1.1.1.95). Catalysed by D-3-phosphoglycerate dehydrogenase / 2-oxoglutarate reductase: PHGDH (113421444).
- (2R)-3-Sulfolactate <=> 3-Sulfopyruvate. (2R)-3-Sulfolactate + NAD+ <=> 3-Sulfopyruvate + NADH + H+ (R07136, EC 1.1.1.37). Catalysed by malate dehydrogenase: MDH1 (113412684); malate dehydrogenase: MDH2 (113415157).

Compounds on the reference map, across all species
S-Adenosyl-L-methionine; S-Adenosyl-L-homocysteine; Pyruvate; L-Alanine; L-Aspartate; Glutathione; Sulfate; L-Serine; L-Methionine; Sulfite; L-Cysteine; 2-Oxobutanoate; L-Homocysteine; 5'-Methylthioadenosine; 3-Phospho-D-glycerate; L-Homoserine; Hydrogen sulfide; Methanethiol; L-Aspartate 4-semialdehyde; L-Cystine; L-Cysteate; 3-Sulfino-L-alanine; D-Cysteine; Mercaptopyruvate; O-Acetyl-L-serine; O-Phospho-L-serine; O-Acetyl-L-homoserine; O-Succinyl-L-homoserine; S-Adenosylmethioninamine; 4-Methylthio-2-oxobutanoic acid; 1-Aminocyclopropane-1-carboxylate; L-Homocystine; Thiocysteine; Dehydroalanine; L-Cystathionine; (S)-2-Aminobutanoate; L-Methionine S-oxide; 4-Phospho-L-aspartate; 5-Methylthio-D-ribose; N-Formylmethionine; 3-Phosphonooxypyruvate; S-Inosyl-L-homocysteine; S-Ribosyl-L-homocysteine; S-Methyl-5-thio-D-ribose 1-phosphate; S-Methyl-5-thio-D-ribulose 1-phosphate; Nicotianamine; Aminoacyl-L-methionine; S-Glutathionyl-L-cysteine; 3-Sulfinylpyruvate; 3-Sulfopyruvate; 3-Mercaptolactate; S-Sulfo-L-cysteine; Ethylene; 3-(Methylthio)propanoate; Sulfur dioxide; 1-Deoxy-D-xylulose 5-phosphate; HSO3-; (S)-3-Sulfolactate; (2R)-3-Sulfolactate; 1,2-Dihydroxy-5-(methylthio)pent-1-en-3-one; 2,3-Diketo-5-methylthiopentyl-1-phosphate; 2-Hydroxy-3-keto-5-methylthiopentenyl-1-phosphate; N-Acyl-L-homoserine lactone; 5'-S-Methyl-5'-thioinosine; gamma-L-Glutamyl-L-2-aminobutyrate; Ophthalmate; S-Methyl-1-thio-D-xylulose 5-phosphate

Modules complete in this genome
- Methionine degradation (M00035)
- Methionine salvage pathway (M00034)
- Cysteine biosynthesis, homocysteine + serine => cysteine (M00338)

Related pathways
- Glycolysis / Gluconeogenesis; Alanine, aspartate and glutamate metabolism; Glycine, serine and threonine metabolism; Valine, leucine and isoleucine biosynthesis; Taurine and hypotaurine metabolism; Glutathione metabolism; Pyruvate metabolism; Propanoate metabolism; Pantothenate and CoA biosynthesis; Terpenoid backbone biosynthesis; Sulfur metabolism
